# RNA biosynthesis > DNA-dependent RNA polymerase complexes > RNA polymerase II complex > subunit NRPB11

Organism: Glycine max
Source: MapMan bin assignment (MapMan store resource 533)

Genes assigned to this bin (3):
- LOC100527865 (DNA-directed RNA polymerases II, IV and V subunit 11)
- glyma.06g198400
- LOC100784219 (DNA-directed RNA polymerase II subunit RPB11-like)

Identifier: 15.1.2.8
Parent bin: RNA biosynthesis > DNA-dependent RNA polymerase complexes > RNA polymerase II complex
